Protein biosynthesis > organelle machinery > plastidial ribosome > small ribosomal subunit proteome > component psPSRP4
Physcomitrium patens, MapMan bin assignment (PLAZA 5.0)

Identifier: 17.7.2.2.24
Parent bin: Protein biosynthesis > organelle machinery > plastidial ribosome > small ribosomal subunit proteome

Genes assigned to this bin (2):
- LOC112287031 (small ribosomal subunit protein bTHXc)
- Pp3c15_12810
